EMBL GEMs Actinopolymorpha cephalotaxi CPCC 202808: Tyrosine metabolism
Organism: Actinopolymorpha cephalotaxi CPCC 202808
6 reactions and 4 genes.
The model file names no subsystems; reactions are grouped by the subsystem or pathway that their identifiers have in BiGG, VMH, KEGG or MetaCyc, so a group may be only a fragment of its pathway.

1. 4 Hydroxyphenylpyruvateoxygen oxidoreductase (34HPPOR), EC 1.13.11.27
   3-(4-Hydroxyphenyl)pyruvate + O2 => CO2 + Homogentisate  (cytosol)
   Genes: WP_092879902.1

2. Homogentisateoxygen 1 2 oxidoreductase  decyclizing (HGNTOR), EC 1.13.11.5
   O2 + Homogentisate => H+ + 4 Maleylacetoacetate  (cytosol)
   Genes: WP_092879875.1

3. Maleylacetoacetate isomerase (MACACI), EC 5.2.1.2
   4 Maleylacetoacetate => 4 Fumarylacetoacetate  (cytosol)

4. Fumarylacetoacetase (FUMAC), EC 3.7.1.2
   H2O + 4 Fumarylacetoacetate => Acetoacetate + Fumarate + H+  (cytosol)
   Genes: WP_092880758.1

5. 5 carboxymethyl 2 hydroxymuconate delta isomerase (5CM2HMUDI), EC 5.3.3.10
   5-Carboxymethyl-2-hydroxymuconate => 5-Carboxy-2-oxohept-3-enedioate  (cytosol)

6. 2-hydroxyhepta-2,4-diene-1,7-dioate isomerase (HHDDI)
   2-Hydroxyhepta-2-4-dienedioate <=> 2-Oxohept-3-ene-1,7-dioate  (cytosol)
   Genes: WP_092888746.1

Genes: WP_092879902.1, WP_092880758.1, WP_092879875.1, WP_092888746.1